Target: Rab4a
Organism: Rattus norvegicus (translated from human by orthology)
Identifier: A0A8I6GL86

Regulation collected from pathway and interaction resources:
- Cdk1 (Cyclin-dependent kinase 1) acts on Rab4a [HPRD, PhosphoPoint, PhosphoSite, dbPTM, iPTMnet, phosphoELM; PMID 1425574, 93049188, 24404161]
- Mapk3 (Mitogen-activated protein kinase 3) acts on Rab4a [HPRD, PhosphoPoint; PMID 8112321]
- Ndrg1 (Protein NDRG1) activates Rab4a [SIGNOR; PMID 17786215]
- Prkca activates Rab4a [NetworKIN, Wang; PMID 17570479]
- Prkci (Protein kinase C iota type) acts on Rab4a [HPRD, PhosphoPoint; PMID 12832475]
- Signalling regulators without a cited paper, each acts on Rab4a: A0A8I5ZYM4, A0A8I6A6S0, A6IFX6, A6K295, A6KIJ0, Cdk10, Cdk11b, Cdk12, Cdk16, Cdk18, Cdk2, Cdk20, Cdk5, Cdk7, Cdk9 [HPRD, PhosphoSite, phosphoELM]
- Foxp3 regulates transcription of Rab4a [HTRIdb; PMID 20554955]
- Binding partners, no direction known: A6IBC3 [HINT, HPRD, HuRI, IntAct, KEGG, Lit-BM-17, Wang; PMID 16034420, 29997244, 11788822, 32296183]; Apbb3 [HPRD, SPIKE; PMID 16169070]; Cd2ap [HPRD, Lit-BM-17; PMID 12559036]; Exoc5 [HuRI, IntAct; PMID 25416956, 32296183]; F7EW79 [HPRD, SPIKE; PMID 10888662, 16713569]; Gdi1 [HINT, IntAct; PMID 19570034, 26496610, 33961781, 35271311]; Gdi2 [HINT, HPRD, IntAct, SPIKE; PMID 10512627, 19570034, 33961781, 35271311, 16189514]; Rab11fip1 [HPRD, Lit-BM-17; PMID 11786538]; Rabac1 [HPRD, SPIKE; PMID 10329441, 16189514]; Rabep1 [HINT, HPRD, HuRI, Lit-BM-17, Wang; PMID 10720461, 26430212, 9524117, 11788822]; Rabgef1 [HPRD, SPIKE; PMID 11788822, 16189514]; Sod2 [HPRD, SPIKE; PMID 123234, 16169070]; Tp53 [HPRD, SPIKE; PMID 16169070, 16713569]